MapMan bin: Protein modification > glycosylation > N-linked glycosylation > complex N-glycan maturation > class-II glucosidase II heterodimer
Species: Prasinoderma coloniale
Database: MapMan bin assignment (PLAZA 5.0)
Identifier: 18.1.1.6.2
Parent bin: Protein modification > glycosylation > N-linked glycosylation > complex N-glycan maturation
Child terms with annotated genes: Protein modification > glycosylation > N-linked glycosylation > complex N-glycan maturation > class-II glucosidase II heterodimer > subunit alpha (1)

Protein modification > glycosylation > N-linked glycosylation > complex N-glycan maturation > class-II glucosidase II heterodimer > subunit alpha (1):
PRCOL_00001591
